Pyrimidine salvage in Streptosporangium roseum DSM 43021

Genome GCF_000024865.1 (Actinomycetota); 9 of 11 orthologous groups present.

- Cdd, Cytidine deaminase (COG0295; EC 3.5.4.5): SROS_RS06115 (WP_012888016.1, 131 aa), SROS_RS11140 (WP_043651806.1, 110 aa)
- SsnA, Cytosine deaminase (COG0402; EC 3.5.4.1): SROS_RS08575 (WP_148269496.1, 449 aa), SROS_RS13440 (WP_174435254.1, 462 aa), SROS_RS15430 (WP_012889874.1, 393 aa), SROS_RS23495 (WP_012891403.1, 376 aa), SROS_RS23525 (WP_052317028.1, 484 aa), SROS_RS33175 (WP_012893310.1, 351 aa), SROS_RS36595 (WP_012893990.1, 456 aa), SROS_RS42415 (WP_012895147.1, 428 aa)
- Upp, Uracil phosphoribosyltransferase (COG0035; EC 2.4.2.9): SROS_RS45020 (WP_012895666.1, 212 aa)
- PyrR, Uracil phosphoribosyltransferase (COG2065; EC 2.4.2.9): SROS_RS13580 (WP_245564630.1, 189 aa)
- Udk, Uridine kinase (COG0572; EC 2.7.1.48): SROS_RS31795 (WP_012893028.1, 193 aa)
- DeoA, Thymidine phosphorylase (COG0213; EC 2.4.2.4): SROS_RS06120 (WP_012888017.1, 426 aa)
- NrdB, Ribonucleotide reductase beta subunit (COG0208; EC 1.17.4.1): SROS_RS30270 (WP_012892728.1, 331 aa)
- NrdA, Ribonucleotide reductase alpha subunit (COG0209; EC 1.17.4.1): SROS_RS30275 (WP_012892729.1, 731 aa), SROS_RS34360 (WP_012893554.1, 945 aa)
- Tdk, Thymidine kinase (COG1435; EC 2.7.1.21): SROS_RS31870 (WP_012893043.1, 210 aa)
Not found in this genome: Udp (COG2820), URH1 (COG1957)
